Zebrafish-GEM: Beta oxidation of unsaturated fatty acids (n-7) (mitochondrial)
Organism: Danio rerio
17 reactions and 13 genes.

- (13Z)-eicosenoyl-CoA + FAD => FADH2 + trans,cis-2,13-eicosadienoyl-CoA in the mitochondria. medium-chain acyl-CoA dehydrogenase ((13Z)-eicosenoyl-CoA) (EC 1.3.8.7, 1.3.8.8, 1.3.8.9, 1.3.99.-), encoded by acadvl or acadl or acadm or acad9.
- H2O + trans,cis-2,13-eicosadienoyl-CoA => 3(S)-hydroxy-13-cis-eicosenoyl-CoA in the mitochondria. hydroxyacyl-CoA dehydrogenase trifunctional multienzyme complex (EC 4.2.1.17), encoded by hadhaa or hadhab.
- 3(S)-hydroxy-13-cis-eicosenoyl-CoA + NAD+ => 3-oxo-13-cis-eicosenoyl-CoA + H+ + NADH in the mitochondria. 3-hydroxyacyl-CoA dehydrogenase (3(S)-hydroxy-13-cis-eicosenoyl-CoA) (EC 1.1.1.35, 1.1.1.211), encoded by hsd17b10 and (hadhaa or hadhab) and hadh.
- 3-oxo-13-cis-eicosenoyl-CoA + CoA => acetyl-CoA + cis-vaccenoyl-CoA in the mitochondria. acetyl-CoA C-acyltransferase (3-oxo-13-cis-eicosenoyl-CoA) (EC 2.3.1.16, 1.1.1.211), encoded by (hadhaa or hadhab) and hadhb and acaa2.
- cis-vaccenoyl-CoA + FAD => FADH2 + trans,cis-octadeca-2,11-dienoyl-CoA in the mitochondria. medium-chain acyl-CoA dehydrogenase (cis-vaccenoyl-CoA) (EC 1.3.8.7, 1.3.8.8, 1.3.8.9, 1.3.99.-), encoded by acadvl or acadl or acadm or acad9.
- H2O + trans,cis-octadeca-2,11-dienoyl-CoA => (S)-3-hydroxy-11-cis-octadecenoyl-CoA in the mitochondria. hydroxyacyl-CoA dehydrogenase trifunctional multienzyme complex (EC 4.2.1.17), encoded by hadhaa or hadhab.
- (S)-3-hydroxy-11-cis-octadecenoyl-CoA + NAD+ => 3-oxo-11-cis-octadecenoyl-CoA + H+ + NADH in the mitochondria. 3-hydroxyacyl-CoA dehydrogenase ((S)-3-hydroxy-11-cis-octadecenoyl-CoA) (EC 1.1.1.35, 1.1.1.211), encoded by hsd17b10 and (hadhaa or hadhab) and hadh.
- 3-oxo-11-cis-octadecenoyl-CoA + CoA => acetyl-CoA + palmitoleoyl-CoA in the mitochondria. acetyl-CoA C-acyltransferase (3-oxo-11-cis-octadecenoyl-CoA) (EC 2.3.1.16, 1.1.1.211), encoded by (hadhaa or hadhab) and hadhb and acaa2.
- FAD + palmitoleoyl-CoA => FADH2 + trans,cis-hexadeca-2,9-dienoyl-CoA in the mitochondria. medium-chain acyl-CoA dehydrogenase (palmitoleoyl-CoA) (EC 1.3.8.7, 1.3.8.8, 1.3.8.9, 1.3.99.-), encoded by acadvl or acadl or acadm or acad9. PMID 1047780, 8973539, 11135616.
- H2O + trans,cis-hexadeca-2,9-dienoyl-CoA => (S)-3-hydroxypalmitoleoyl-CoA in the mitochondria. hydroxyacyl-CoA dehydrogenase trifunctional multienzyme complex (EC 4.2.1.17), encoded by hadhaa or hadhab. PMID 9920399, 10407780, 9568246, 7923814.
- (S)-3-hydroxypalmitoleoyl-CoA + NAD+ => 3-oxopalmitoleoyl-CoA + H+ + NADH in the mitochondria. 3-hydroxyacyl-CoA dehydrogenase ((S)-3-hydroxypalmitoleoyl-CoA) (EC 1.1.1.35, 1.1.1.211), encoded by hsd17b10 and (hadhaa or hadhab) and hadh. PMID 7923814, 8319713, 11427448, 9920399.
- 3-oxopalmitoleoyl-CoA + CoA => (7Z)-tetradecenoyl-CoA + acetyl-CoA in the mitochondria. acetyl-CoA C-acyltransferase (3-oxopalmitoleoyl-CoA) (EC 2.3.1.16, 1.1.1.211), encoded by (hadhaa or hadhab) and hadhb and acaa2. PMID 7923814, 9920399, 9568246.
- (7Z)-tetradecenoyl-CoA + FAD => FADH2 + trans,cis-myristo-2,7-dienoyl-CoA in the mitochondria. medium-chain acyl-CoA dehydrogenase ((7Z)-tetradecenoyl-CoA) (EC 1.3.8.7, 1.3.8.8, 1.3.8.9, 1.3.99.-), encoded by acadvl or acadl or acadm or acad9. PMID 1047780, 8973539, 11135616.
- H2O + trans,cis-myristo-2,7-dienoyl-CoA => cis-(3S)-hydroxytetradec-7-enoyl-CoA in the mitochondria. hydroxyacyl-CoA dehydrogenase trifunctional multienzyme complex (EC 4.2.1.17), encoded by hadhaa or hadhab. PMID 9568246, 7923814, 9920399, 10407780.
- cis-(3S)-hydroxytetradec-7-enoyl-CoA + NAD+ => 3-oxomyrist-7-enoyl-CoA + H+ + NADH in the mitochondria. 3-hydroxyacyl-CoA dehydrogenase (cis-(3S)-hydroxytetradec-7-enoyl-CoA) (EC 1.1.1.35, 1.1.1.211), encoded by hsd17b10 and (hadhaa or hadhab) and hadh. PMID 8319713, 11427448, 9920399, 7923814.
- 3-oxomyrist-7-enoyl-CoA + CoA => (5Z)-dodecenoyl-CoA + acetyl-CoA in the mitochondria. acetyl-CoA C-acyltransferase (3-oxomyrist-7-enoyl-CoA) (EC 2.3.1.16, 1.1.1.211), encoded by (hadhaa or hadhab) and hadhb and acaa2. PMID 9920399, 9568246, 7923814.
- (2E)-dodecenoyl-CoA <=> (5Z)-dodecenoyl-CoA in the mitochondria. 3-cis-Dodecenoyl-CoA delta3-cis-delta2-trans-isomerase (EC 5.3.3.8, 5.3.3.-), encoded by ech1 or eci1 or eci2. PMID 8486162.

Genes: acadvl, acadl, acadm, acad9, hadhaa, hadhab, hsd17b10, hadh, hadhb, acaa2, ech1, eci1, eci2